Pathway: Taste transduction - Arvicanthis niloticus (African grass rat)
KEGG pathway anu04742
Organism: Arvicanthis niloticus (African grass rat) (Eukaryotes > Animals > Mammals > Rodents)
The steps and any description are KEGG's general ones. This genome's genes are matched to them by orthology.
Class: Organismal Systems > Sensory system

Five basic tastes are recognized by humans and most other animals - bitter, sweet, sour, salty and umami. In vertebrates, taste stimuli are detected by taste receptor cells (TRCs). At least three distinct cell types are found in mammalian taste buds : type I cells, type II cells, and type III cells. Type I cells express epithelial sodium channel (ENaC) and are considered to be the major mediator of perception of low salt. In type II cells, transduction of bitter, sweet and umami is mediated by a canonical PLC-beta/IP3-signaling cascade, which culminates in the opening of the TRPM5 ion channel. This produces a depolarization that may allow CALMH1 channels to open and release ATP, which serves as a neurotransmitter to activate closely associated nerve afferents expressing P2X2, P2X3 receptors and adjacent type III cells expressing P2Y4 receptors. Type II taste cells also secrete acetylcholine (ACh) that appears to stimulate muscarinic receptors, specifically M3, on the same or neighboring Type II cells. This muscarinic feedback augments taste-evoked release of ATP. In type III cells, sour taste is initiated when protons enter through apically located proton-selective ion channels: polycystic kidney disease 2-like 1 protein (PKD2L1) and polycystic kidney disease 1-like 3 protein (PKD1L3) channels. Weak acids may also activate sour cells by penetrating the cell membrane and leading to closure of resting K+ channels and membrane depolarization. Further, voltage-gated Ca2+ channels are activated and release vesicular serotonin (5-HT), norepinephrine (NE) and gamma-aminobutyric acid (GABA). 5-HT and GABA provide negative paracrine feedback onto receptor cells by activating 5-HT1A and GABAA, GABAB receptors, respectively. 5-HT also functions as a transmitter between presynaptic cells and the sensory afferent.

Interactions and regulation (reference wiring, genes placed by orthology):
  Key: -> activation, -| inhibition, => induced expression, =| repressed expression, --- binding, -+- dissociation, ..> indirect effect, -/- lost interaction, ... state change.
  Saccharin sodium anhydrous/Acesulfame potassium (NF)/Cyclamate -> the complex of Tas1r3 + Tas1r2
  the complex of Tas1r3 + Tas1r2 -> Gnat3 group (Gnat3, Gnb3, Gng13, 117709797 [GNG13])
  Gnat3 group -> Plcb4 group (Plcb4, Plcb1, Plcb2, Plcb3); Pde1a/Pde1b/Pde1c
  Plcb4 group -> D-myo-Inositol 1,4,5-trisphosphate
  D-myo-Inositol 1,4,5-trisphosphate -> Itpr3
  Sucrose/D-Fructose/D-Glucose -> the complex of Tas1r3 + Tas1r2
  D-Phenylalanine/D-Alanine/D-Serine -> the complex of Tas1r3 + Tas1r2
  Adcy4/Adcy6/Adcy8 -> 3',5'-Cyclic AMP
  3',5'-Cyclic AMP -> Prkacb/Prkaca
  Tas1r2 --- Tas1r3
  Calcium cation -> Trpm5
  Scn3a/Scn9a/117703068 [SCN2A] -> Calhm1
  GMP -> Grm1/Grm4; the complex of Tas1r1 + Tas1r3
  the complex of Tas1r1 + Tas1r3 -> Gnat3 group
  IMP -> Grm1/Grm4; the complex of Tas1r1 + Tas1r3
  L-Glutamate -> Grm1/Grm4; the complex of Tas1r1 + Tas1r3
  Tas1r1 --- Tas1r3
  Acetylcholine -> Chrm3
  Chrm3 -> Calhm1 (indirect effect)
  ATP -> P2rx2; P2rx3; P2ry1; P2ry4
  Hydrochloric acid -> Pkd2l1/117701911 [PKD2L1]
  Citrate -> Pkd2l1/117701911 [PKD2L1]
  (S)-Malate -> Pkd2l1/117701911 [PKD2L1]
  4-Aminobutanoate -> Gabbr2/Gabbr1; Gabra3 group (Gabra3, Gabra5, Gabra6, Gabra1, Gabra4, Gabra2)
  Serotonin -> Htr1d group (Htr1d, Htr1f, Htr1a, Htr1b)
  Serotonin -> Htr3b/Htr3a (binding/association)

Genes:
  Entpd2 (117712019): ectonucleoside triphosphate diphosphohydrolase 2 [K01509; EC 3.6.1.-]
  Chrm3 (117714391): muscarinic acetylcholine receptor M3 [K04131]
  Htr1d (117709017): 5-hydroxytryptamine receptor 1D [K04153]
  Htr1f (117718113): 5-hydroxytryptamine receptor 1F [K04153]
  Htr1a (117723970): 5-hydroxytryptamine receptor 1A [K04153]
  Htr1b (117725068): 5-hydroxytryptamine receptor 1B [K04153]
  P2ry1 (117707132): P2Y purinoceptor 1 [K04270]
  P2ry4 (117695505): P2Y purinoceptor 4 [K04271]
  Cacna1a (117722924): voltage-dependent P/Q-type calcium channel subunit alpha-1A [K04344]
  Prkacb (117706647): cAMP-dependent protein kinase catalytic subunit beta isoform X1 [K04345; EC 2.7.11.11]
  Prkaca (117723055): cAMP-dependent protein kinase catalytic subunit alpha isoform X2 [K04345; EC 2.7.11.11]
  117709797: guanine nucleotide-binding protein G(I)/G(S)/G(O) subunit gamma-13 [K04547]
  Gng13 (117710798): guanine nucleotide-binding protein G(I)/G(S)/G(O) subunit gamma-13 [K04547]
  Grm1 (117700268): metabotropic glutamate receptor 1 isoform X1 [K04603]
  Grm1 (143440157): metabotropic glutamate receptor 1 isoform X1 [K04603]
  Grm4 (117724856): metabotropic glutamate receptor 4 [K04607]
  Gabbr2 (117709144): gamma-aminobutyric acid type B receptor subunit 2 [K04615]
  Gabbr1 (117724147): gamma-aminobutyric acid type B receptor subunit 1 isoform X1 [K04615]
  Tas1r1 (117708997): taste receptor type 1 member 1 [K04624]
  Tas1r2 (117709353): taste receptor type 1 member 2 [K04625]
  Tas1r3 (117708173): taste receptor type 1 member 3 [K04626]
  Htr3b (143438742): 5-hydroxytryptamine receptor 3 [K04819]
  Htr3a (143438874): 5-hydroxytryptamine receptor 3 [K04819]
  Scnn1a (117714950): amiloride-sensitive sodium channel subunit alpha [K04824]
  Scnn1b (117721624): amiloride-sensitive sodium channel subunit beta [K04825]
  Scnn1g (117715889): amiloride-sensitive sodium channel subunit gamma [K04827]
  Asic2 (117710723): acid-sensing ion channel 2 [K04828]
  117703068: voltage-gated sodium channel type II alpha [K04834]
  Scn3a (117703063): voltage-gated sodium channel type III alpha [K04836]
  Scn9a (117703342): voltage-gated sodium channel type IX alpha [K04841]
  Cacna1c (117715086): voltage-dependent L-type calcium channel subunit alpha-1C [K04850]
  Kcnk5 (117704942): potassium channel subfamily K member 5 [K04916]
  Hcn4 (117699485): hyperpolarization activated cyclic nucleotide-gated potassium channel 4 [K04957]
  Itpr3 (117724336): inositol 1,4,5-trisphosphate-gated calcium channel ITPR3 isoform X1 [K04960]
  Trpm5 (117715937): transient receptor potential cation channel subfamily M member 5 [K04980]
  117701911: polycystin 2L1 [K04990]
  Pkd2l1 (117721564): polycystin 2L1 [K04990]
  Gabra3 (117694140): gamma-aminobutyric acid receptor subunit alpha [K05175]
  Gabra5 (117704033): gamma-aminobutyric acid receptor subunit alpha [K05175]
  Gabra6 (117710939): gamma-aminobutyric acid receptor subunit alpha [K05175]
  Gabra1 (117711089): gamma-aminobutyric acid receptor subunit alpha [K05175]
  Gabra4 (117712890): gamma-aminobutyric acid receptor subunit alpha [K05175]
  Gabra2 (117713016): gamma-aminobutyric acid receptor subunit alpha [K05175]
  P2rx2 (117698148): P2X purinoceptor 2 isoform X1 [K05216]
  P2rx2 (143437535): P2X purinoceptor 2 [K05216]
  P2rx3 (117703121): P2X purinoceptor 3 [K05217]
  Plcb4 (117703017): 1-phosphatidylinositol 4,5-bisphosphate phosphodiesterase beta-4 isoform X8 [K05858; EC 3.1.4.11]
  Plcb1 (117703351): LOW QUALITY PROTEIN: 1-phosphatidylinositol 4,5-bisphosphate phosphodiesterase beta-1 [K05858; EC 3.1.4.11]
  Plcb2 (117703529): 1-phosphatidylinositol 4,5-bisphosphate phosphodiesterase beta-2 isoform X2 [K05858; EC 3.1.4.11]
  Plcb3 (117712005): 1-phosphatidylinositol 4,5-bisphosphate phosphodiesterase beta-3 isoform X1 [K05858; EC 3.1.4.11]
  Gnb3 (117715413): guanine nucleotide-binding protein G(I)/G(S)/G(T) subunit beta-3 [K07825]
  Adcy4 (117704978): adenylate cyclase type 4 isoform X1 [K08044; EC 4.6.1.1]
  Adcy6 (117718589): adenylate cyclase type 6 [K08046; EC 4.6.1.1]
  Adcy8 (117718712): adenylate cyclase type 8 isoform X1 [K08048; EC 4.6.1.1]
  117704641: taste receptor type 2 member 134-like [K08474]
  117714634: taste receptor type 2 member 117-like [K08474]
  117714646: taste receptor type 2 member 120-like [K08474]
  117714649: taste receptor type 2 member 109-like [K08474]
  117714656: taste receptor type 2 member 110-like [K08474]
  117714659: taste receptor type 2 member 42-like [K08474]
  117714663: taste receptor type 2 member 117-like [K08474]
  117714672: taste receptor type 2 member 103-like [K08474]
  117714705: taste receptor type 2 member 136-like [K08474]
  117714713: taste receptor type 2 member 113-like [K08474]
  117714729: taste receptor type 2 member 42-like [K08474]
  117714730: taste receptor type 2 member 106-like [K08474]
  117714745: LOW QUALITY PROTEIN: taste receptor type 2 member 129-like [K08474]
  117715616: taste receptor type 2 member 105 [K08474]
  117715630: taste receptor type 2 member 140-like [K08474]
  117715655: taste receptor type 2 member 107-like [K08474]
  117715662: taste receptor type 2 member 125-like [K08474]
  117715665: taste receptor type 2 member 114-like [K08474]
  117715770: taste receptor type 2 member 102-like [K08474]
  117715776: taste receptor type 2 member 116-like [K08474]
  117715781: taste receptor type 2 member 116-like [K08474]
  117715782: taste receptor type 2 member 123-like [K08474]
  117715783: taste receptor type 2 member 140-like [K08474]
  117715802: taste receptor type 2 member 7 [K08474]
  117715808: taste receptor type 2 member 104-like [K08474]
  117715818: taste receptor type 2 member 13 [K08474]
  117715819: taste receptor type 2 member 110-like [K08474]
  117715833: taste receptor type 2 member 124-like [K08474]
  117720330: taste receptor type 2 member 41 [K08474]
  Tas2r16 (117720336): taste receptor type 2 member 16 [K08474]
  117720352: taste receptor type 2 member 40 [K08474]
  117720449: taste receptor type 2 member 2-like [K08474]
  Tas2r3 (117720512): taste receptor type 2 member 3 [K08474]
  117720995: taste receptor type 2 member 39-like [K08474]
  Tas2r60 (117721053): taste receptor type 2 member 60 [K08474]
  117721069: taste receptor type 2 member 143 [K08474]
  Tas2r38 (117721071): taste receptor type 2 member 38 [K08474]
  Tas2r4 (117721083): taste receptor type 2 member 4 [K08474]
  Tas2r1 (117724051): LOW QUALITY PROTEIN: taste receptor type 2 member 1 [K08474]
  Pde1a (117703435): calcium/calmodulin-dependent 3',5'-cyclic nucleotide phosphodiesterase 1A [K13755; EC 3.1.4.17]
  Pde1b (117718548): calcium/calmodulin-dependent 3',5'-cyclic nucleotide phosphodiesterase 1B isoform X1 [K13755; EC 3.1.4.17]
  Pde1c (117720661): calcium/calmodulin-dependent 3',5'-cyclic nucleotide phosphodiesterase 1C isoform X1 [K13755; EC 3.1.4.17]
  Gnat3 (117720629): guanine nucleotide-binding protein G(t) subunit alpha 3 [K19729]
  Calhm1 (117707440): calcium homeostasis modulator protein 1 [K19738]
